Clusters of the STRING functional association network
Organism: Triticum urartu
Each line gives the genes, then the name.

TRIUR3_27322, TRIUR3_08658, TRIUR3_07671, TRIUR3_17276, TRIUR3_21688, TRIUR3_07502, TRIUR3_18731, TRIUR3_29783, TRIUR3_07036, TRIUR3_09699, TRIUR3_12036, TRIUR3_06959, TRIUR3_15914, TRIUR3_25302, TRIUR3_11498, T1LDU1_TRIUA, T1LF43_TRIUA, T1LIX7_TRIUA, T1LP21_TRIUA, T1M2P3_TRIUA, T1M3J4_TRIUA, T1MCL5_TRIUA, T1MH55_TRIUA, T1NML4_TRIUA -> Alditol phosphate metabolic process, and Glycerophosphoryl diester phosphodiesterase family
TRIUR3_08658, TRIUR3_07671, TRIUR3_17276, TRIUR3_09699, TRIUR3_06959, TRIUR3_15914, T1LF43_TRIUA, T1LIX7_TRIUA, T1LP21_TRIUA, T1M2P3_TRIUA, T1MCL5_TRIUA, T1MH55_TRIUA, T1NML4_TRIUA -> Alditol phosphate metabolic process, and Glycerophospholipid catabolism
TRIUR3_08658, TRIUR3_06959, TRIUR3_15914, T1LIX7_TRIUA, T1MCL5_TRIUA, T1MH55_TRIUA -> Alditol phosphate metabolic process
TRIUR3_27322, TRIUR3_21688, TRIUR3_18731, TRIUR3_07036, TRIUR3_25302 -> Glycerophospholipid catabolic process, and Glycerophosphodiester phosphodiesterase domain
TRIUR3_32638, TRIUR3_19534, TRIUR3_17684, TRIUR3_31834, TRIUR3_09035, TRIUR3_27966, TRIUR3_28145, T1L791_TRIUA, T1LL14_TRIUA, T1MKP5_TRIUA, T1NRC3_TRIUA, T1NSW5_TRIUA -> Mixed, incl. Glycerophospholipid catabolism, and Acyl chain remodelling of PG
TRIUR3_19534, TRIUR3_17684, TRIUR3_31834, TRIUR3_09035, TRIUR3_28145, T1LL14_TRIUA -> Acyl chain remodelling of PG, and Lysophosphatidic acid acyltransferase activity
TRIUR3_32638, TRIUR3_27966, T1L791_TRIUA, T1MKP5_TRIUA, T1NRC3_TRIUA, T1NSW5_TRIUA -> Mixed, incl. Conserved hypothetical protein CHP01589, plant, and inositol-3-phosphate synthase activity
TRIUR3_34086, TRIUR3_02849, TRIUR3_28554, TRIUR3_13640, TRIUR3_26638, TRIUR3_15955, TRIUR3_05943, TRIUR3_11174, TRIUR3_08817, TRIUR3_23734 -> Phosphatidylcholine biosynthetic process, and Ethanolamine-phosphate cytidylyltransferase
TRIUR3_34086, TRIUR3_02849, TRIUR3_26638, TRIUR3_05943, TRIUR3_23734 -> Phosphatidylcholine biosynthetic process
TRIUR3_19963, TRIUR3_32910, TRIUR3_32688, TRIUR3_19634, TRIUR3_12451, T1M4N8_TRIUA, T1NMD8_TRIUA -> Mixed, incl. Protein depalmitoylation, and CAAX-box protein processing
TRIUR3_08073, TRIUR3_21007, TRIUR3_16109, TRIUR3_19401, TRIUR3_32244, T1LE77_TRIUA -> Acyl chain remodeling of CL, and Phosphatidylglycerol metabolic process
TRIUR3_10821, TRIUR3_30187, TRIUR3_05884, TRIUR3_25357, TRIUR3_34839, TRIUR3_13632, TRIUR3_34991, TRIUR3_19348, TRIUR3_18088, TRIUR3_19438, T1N5C8_TRIUA -> Mixed, incl. Tyrosine-protein kinase, active site, and Receptor-like protein kinase ANXUR1-like
TRIUR3_19793, TRIUR3_01853, TRIUR3_25915, TRIUR3_24724, TRIUR3_07185, TRIUR3_01857, TRIUR3_10816, TRIUR3_01856, TRIUR3_21248, TRIUR3_04499, TRIUR3_27300, TRIUR3_11024, TRIUR3_32717, TRIUR3_16341, TRIUR3_20017, TRIUR3_16064, TRIUR3_23326, TRIUR3_35301, T1LQK9_TRIUA, T1NHT2_TRIUA, T1NLQ0_TRIUA, T1NRV5_TRIUA -> Patatin-like phospholipase domain, and Synaptotagmin, plant
TRIUR3_19793, TRIUR3_07185, TRIUR3_01857, TRIUR3_10816, TRIUR3_01856, TRIUR3_21248, TRIUR3_04499, TRIUR3_11024, TRIUR3_32717, TRIUR3_16341, TRIUR3_20017, TRIUR3_23326, TRIUR3_35301, T1LQK9_TRIUA, T1NHT2_TRIUA, T1NLQ0_TRIUA, T1NRV5_TRIUA -> Patatin-like phospholipase, and Synaptotagmin, plant
TRIUR3_01857, TRIUR3_10816, TRIUR3_01856, TRIUR3_21248, TRIUR3_11024, TRIUR3_32717, TRIUR3_23326, T1LQK9_TRIUA, T1NHT2_TRIUA, T1NLQ0_TRIUA, T1NRV5_TRIUA -> Acyl chain remodelling of PC, and Synaptotagmin, SMP domain
TRIUR3_01856, TRIUR3_23326, T1LQK9_TRIUA, T1NHT2_TRIUA, T1NLQ0_TRIUA -> Acylglycerol lipase activity, and Lecithin:cholesterol acyltransferase
TRIUR3_10821, TRIUR3_30187, TRIUR3_25357, TRIUR3_19348, TRIUR3_18088, TRIUR3_19438 -> Tyrosine-protein kinase, active site, and Receptor-like protein kinase ANXUR1-like
TRIUR3_02010, TRIUR3_30168, TRIUR3_29768, TRIUR3_20016, TRIUR3_15347, TRIUR3_03445, TRIUR3_35211, TRIUR3_30583, TRIUR3_02464, TRIUR3_03077, TRIUR3_29340, TRIUR3_27476, TRIUR3_23802, TRIUR3_27474, TRIUR3_19699, TRIUR3_30379, TRIUR3_15904, TRIUR3_01227, TRIUR3_04795, TRIUR3_15903, TRIUR3_25171, TRIUR3_03744, TRIUR3_01024, TRIUR3_24353, TRIUR3_02544, TRIUR3_25862, TRIUR3_10713, TRIUR3_02891, TRIUR3_06782, TRIUR3_15902, TRIUR3_12383, TRIUR3_24560, TRIUR3_28209, TRIUR3_18788, TRIUR3_28059, TRIUR3_20212, TRIUR3_19931, THI1, TRIUR3_35030, TRIUR3_27084, T1LDR0_TRIUA, T1LHC8_TRIUA, T1LX75_TRIUA, T1LZN0_TRIUA, T1M2B6_TRIUA, T1MD88_TRIUA, T1MKK2_TRIUA, T1MPW6_TRIUA, T1MYM0_TRIUA, T1N073_TRIUA, T1N1Q4_TRIUA, T1NPB0_TRIUA, T1NU80_TRIUA, T1NWA5_TRIUA -> Mixed, incl. Berberine and berberine like , and Thiamine metabolic process
TRIUR3_29768, TRIUR3_20016, TRIUR3_15347, TRIUR3_03445, TRIUR3_35211, TRIUR3_30583, TRIUR3_03077, TRIUR3_23802, TRIUR3_27474, TRIUR3_19699, TRIUR3_15904, TRIUR3_01227, TRIUR3_04795, TRIUR3_15903, TRIUR3_25171, TRIUR3_01024, TRIUR3_24353, TRIUR3_02544, TRIUR3_25862, TRIUR3_10713, TRIUR3_06782, TRIUR3_15902, TRIUR3_12383, TRIUR3_24560, TRIUR3_18788, TRIUR3_28059, TRIUR3_35030, T1LDR0_TRIUA, T1LHC8_TRIUA, T1LX75_TRIUA, T1LZN0_TRIUA, T1M2B6_TRIUA, T1MD88_TRIUA, T1MKK2_TRIUA, T1MPW6_TRIUA, T1MYM0_TRIUA, T1N073_TRIUA, T1N1Q4_TRIUA, T1NU80_TRIUA, T1NWA5_TRIUA -> Mixed, incl. Berberine and berberine like , and Peptidase M28
TRIUR3_20016, TRIUR3_15347, TRIUR3_03445, TRIUR3_35211, TRIUR3_30583, TRIUR3_03077, TRIUR3_23802, TRIUR3_27474, TRIUR3_19699, TRIUR3_15904, TRIUR3_01227, TRIUR3_04795, TRIUR3_15903, TRIUR3_25171, TRIUR3_01024, TRIUR3_24353, TRIUR3_02544, TRIUR3_10713, TRIUR3_06782, TRIUR3_15902, TRIUR3_24560, TRIUR3_35030, T1LDR0_TRIUA, T1LX75_TRIUA, T1LZN0_TRIUA, T1MD88_TRIUA, T1MKK2_TRIUA, T1MPW6_TRIUA, T1MYM0_TRIUA, T1N073_TRIUA, T1N1Q4_TRIUA, T1NU80_TRIUA, T1NWA5_TRIUA -> Mixed, incl. Berberine and berberine like , and Peptidase M28
TRIUR3_15347, TRIUR3_35211, TRIUR3_03077, TRIUR3_23802, TRIUR3_27474, TRIUR3_19699, TRIUR3_15904, TRIUR3_01227, TRIUR3_04795, TRIUR3_15903, TRIUR3_25171, TRIUR3_01024, TRIUR3_24353, TRIUR3_02544, TRIUR3_10713, TRIUR3_06782, TRIUR3_15902, TRIUR3_24560, TRIUR3_35030, T1LDR0_TRIUA, T1LX75_TRIUA, T1LZN0_TRIUA, T1MD88_TRIUA, T1MKK2_TRIUA, T1MPW6_TRIUA, T1MYM0_TRIUA, T1NU80_TRIUA, T1NWA5_TRIUA -> Mixed, incl. Peptidase M28, and XH domain
TRIUR3_35211, TRIUR3_03077, TRIUR3_23802, TRIUR3_27474, TRIUR3_15904, TRIUR3_04795, TRIUR3_15903, TRIUR3_25171, TRIUR3_01024, TRIUR3_24353, TRIUR3_10713, TRIUR3_06782, TRIUR3_15902, TRIUR3_24560, T1LDR0_TRIUA, T1LX75_TRIUA, T1LZN0_TRIUA, T1MD88_TRIUA, T1MKK2_TRIUA, T1MPW6_TRIUA, T1NU80_TRIUA -> Mixed, incl. Peptidase M28, and XH domain
TRIUR3_35211, TRIUR3_23802, TRIUR3_27474, TRIUR3_15904, TRIUR3_15903, TRIUR3_24353, TRIUR3_15902, T1LDR0_TRIUA, T1LZN0_TRIUA, T1MPW6_TRIUA, T1NU80_TRIUA -> Peptidase M28 family, and Berberine and berberine like
TRIUR3_23802, TRIUR3_27474, TRIUR3_15904, TRIUR3_15903, TRIUR3_15902, T1NU80_TRIUA -> Mixed, incl. Peptidase M28 family, and XS domain
TRIUR3_03077, TRIUR3_25171, TRIUR3_01024, TRIUR3_10713, TRIUR3_24560, T1LX75_TRIUA, T1MKK2_TRIUA -> Metallocarboxypeptidase activity, and Factor of DNA methylation 1-5/IDN2
TRIUR3_15347, TRIUR3_02544, TRIUR3_35030, T1MYM0_TRIUA, T1NWA5_TRIUA -> Prenylcysteine methylesterase activity, and Post-translational protein modification
TRIUR3_02010, TRIUR3_29340, TRIUR3_27476, TRIUR3_30379, TRIUR3_02891, TRIUR3_28209, TRIUR3_19931, THI1, TRIUR3_27084, T1NPB0_TRIUA -> Thiamine metabolic process
TRIUR3_02010, TRIUR3_29340, TRIUR3_27476, TRIUR3_28209, THI1 -> Thiamine biosynthetic process
TRIUR3_20704, TRIUR3_33230, TRIUR3_32725, TRIUR3_22578, TRIUR3_18356, TRIUR3_17155, TRIUR3_19744, TRIUR3_20379, TRIUR3_29290, TRIUR3_13081, TRIUR3_34290, TRIUR3_19388, TRIUR3_22545, TRIUR3_09771, TRIUR3_03122, TRIUR3_13362, TRIUR3_35462, TRIUR3_09770, TRIUR3_20563, TRIUR3_06163, TRIUR3_34946, TRIUR3_05632, TRIUR3_28793, TRIUR3_19389, TRIUR3_01787, T1LES7_TRIUA, T1LES9_TRIUA, T1LFH8_TRIUA, T1LRA5_TRIUA, T1LYS0_TRIUA, T1MBB5_TRIUA -> Mostly uncharacterized, incl. Cortical microtubule, and E2F Family
TRIUR3_20704, TRIUR3_33230, TRIUR3_32725, TRIUR3_22578, TRIUR3_18356, TRIUR3_20379, TRIUR3_13081, TRIUR3_19388, TRIUR3_22545, TRIUR3_09771, TRIUR3_03122, TRIUR3_09770, TRIUR3_20563, TRIUR3_06163, TRIUR3_34946, TRIUR3_28793, TRIUR3_19389, TRIUR3_01787, T1LES7_TRIUA, T1LES9_TRIUA -> Mixed, incl. Cortical microtubule, and Pectinesterase, Tyr active site
TRIUR3_20704, TRIUR3_32725, TRIUR3_22578, TRIUR3_18356, TRIUR3_20379, TRIUR3_13081, TRIUR3_09771, TRIUR3_03122, TRIUR3_09770, TRIUR3_20563, TRIUR3_34946, TRIUR3_28793, TRIUR3_19389, TRIUR3_01787 -> Mixed, incl. Cortical microtubule, and Pectinesterase, Tyr active site
TRIUR3_20379, TRIUR3_09771, TRIUR3_09770, TRIUR3_34946, TRIUR3_28793 -> Mixed, incl. Pectinesterase, Tyr active site, and Cortical microtubule
TRIUR3_20704, TRIUR3_22578, TRIUR3_13081, TRIUR3_20563, TRIUR3_01787 -> Pollen allergen Poa p IX/Phl p VI, and Cortical microtubule
TRIUR3_17155, TRIUR3_35462, T1LRA5_TRIUA, T1LYS0_TRIUA, T1MBB5_TRIUA -> Flowering, and bub1-bub3 complex
TRIUR3_21663, TRIUR3_06618, TRIUR3_01048, TRIUR3_12864, TRIUR3_19358, TRIUR3_28719, TRIUR3_29351, TRIUR3_26482, TRIUR3_25686, TRIUR3_01228, TRIUR3_20861, TRIUR3_30018, TRIUR3_04037, TRIUR3_23055, TRIUR3_06819, TRIUR3_09628, TRIUR3_23895, TRIUR3_06572, TRIUR3_04980, TRIUR3_12030, TRIUR3_06359, TRIUR3_06619, TRIUR3_10975, TRIUR3_10974, TRIUR3_02768, TRIUR3_23789, TRIUR3_22200, TRIUR3_27010, TRIUR3_31681, TRIUR3_25650, TRIUR3_02518, TRIUR3_33486, TRIUR3_25154, TRIUR3_33562, TRIUR3_12044, TRIUR3_30614, TRIUR3_27379, T1LLX9_TRIUA, T1LRN0_TRIUA, T1MT60_TRIUA, T1N384_TRIUA, T1N3E8_TRIUA, T1NFF5_TRIUA, T1NFN4_TRIUA, T1NGF2_TRIUA, T1NUT0_TRIUA, T1NVT3_TRIUA -> Fatty acid elongation
TRIUR3_21663, TRIUR3_06618, TRIUR3_01048, TRIUR3_19358, TRIUR3_28719, TRIUR3_29351, TRIUR3_26482, TRIUR3_25686, TRIUR3_01228, TRIUR3_20861, TRIUR3_30018, TRIUR3_04037, TRIUR3_23055, TRIUR3_06819, TRIUR3_09628, TRIUR3_23895, TRIUR3_06572, TRIUR3_04980, TRIUR3_06359, TRIUR3_06619, TRIUR3_10975, TRIUR3_10974, TRIUR3_23789, TRIUR3_22200, TRIUR3_27010, TRIUR3_31681, TRIUR3_25650, TRIUR3_02518, TRIUR3_33486, TRIUR3_25154, TRIUR3_33562, TRIUR3_12044, TRIUR3_30614, TRIUR3_27379, T1LRN0_TRIUA, T1MT60_TRIUA, T1N384_TRIUA, T1N3E8_TRIUA, T1NFF5_TRIUA, T1NFN4_TRIUA, T1NGF2_TRIUA, T1NUT0_TRIUA -> Synthesis of very long-chain fatty acyl-CoAs, and Very-long-chain 3-ketoacyl-CoA synthase activity
TRIUR3_21663, TRIUR3_01048, TRIUR3_19358, TRIUR3_25686, TRIUR3_20861, TRIUR3_30018, TRIUR3_04037, TRIUR3_23055, TRIUR3_06819, TRIUR3_09628, TRIUR3_23895, TRIUR3_06572, TRIUR3_06359, TRIUR3_10975, TRIUR3_10974, TRIUR3_23789, TRIUR3_22200, TRIUR3_31681, TRIUR3_25650, TRIUR3_02518, TRIUR3_33486, TRIUR3_33562, TRIUR3_12044, TRIUR3_30614, TRIUR3_27379, T1LRN0_TRIUA, T1N384_TRIUA, T1N3E8_TRIUA, T1NFF5_TRIUA, T1NFN4_TRIUA, T1NUT0_TRIUA -> Synthesis of very long-chain fatty acyl-CoAs, and Very-long-chain 3-ketoacyl-CoA synthase activity
TRIUR3_21663, TRIUR3_01048, TRIUR3_19358, TRIUR3_25686, TRIUR3_04037, TRIUR3_23055, TRIUR3_09628, TRIUR3_23895, TRIUR3_06572, TRIUR3_06359, TRIUR3_10974, TRIUR3_23789, TRIUR3_31681, TRIUR3_25650, TRIUR3_02518, TRIUR3_33486, TRIUR3_33562, TRIUR3_12044, TRIUR3_27379, T1N3E8_TRIUA, T1NFF5_TRIUA, T1NFN4_TRIUA, T1NUT0_TRIUA -> Very long-chain fatty acid biosynthetic process, and Androgen biosynthesis
TRIUR3_01048, TRIUR3_19358, TRIUR3_25686, TRIUR3_04037, TRIUR3_23055, TRIUR3_09628, TRIUR3_23895, TRIUR3_06572, TRIUR3_10974, TRIUR3_25650, TRIUR3_02518, TRIUR3_33486, TRIUR3_12044, TRIUR3_27379, T1N3E8_TRIUA, T1NFF5_TRIUA, T1NUT0_TRIUA -> Synthesis of very long-chain fatty acyl-CoAs, and Very-long-chain 3-ketoacyl-CoA synthase activity
TRIUR3_01048, TRIUR3_19358, TRIUR3_25686, TRIUR3_23055, TRIUR3_09628, TRIUR3_23895, TRIUR3_25650, TRIUR3_33486, TRIUR3_12044, TRIUR3_27379, T1N3E8_TRIUA, T1NFF5_TRIUA -> Mixed, incl. Fatty acid elongation, and Fatty acid elongase activity
